Pathway: Nitrotoluene degradation - Shewanella woodyi
KEGG pathway swd00633
Organism: Shewanella woodyi (Prokaryotes > Bacteria > other Gammaproteobacteria > Shewanella)
The steps and any description are KEGG's general ones. This genome's genes are matched to them by orthology.
Class: Metabolism > Xenobiotics biodegradation and metabolism

## Reactions
* Trinitrotoluene => 4-Hydroxylamino-2,6-dinitrotoluene. Trinitrotoluene + 2 NADPH + 2 H+ <=> 4-Hydroxylamino-2,6-dinitrotoluene + 2 NADP+ + H2O (R08014, EC 1.-.-.-). Catalysed by N-ethylmaleimide reductase: Swoo_0593, Swoo_4055.
* Trinitrotoluene => 4-Hydroxylamino-2,6-dinitrotoluene. Trinitrotoluene + 2 NADH + 2 H+ <=> 4-Hydroxylamino-2,6-dinitrotoluene + 2 NAD+ + H2O (R08017, EC 1.-.-.-). Catalysed by N-ethylmaleimide reductase: Swoo_0593, Swoo_4055.
* Trinitrotoluene => 2-Hydroxylamino-4,6-dinitrotoluene. Trinitrotoluene + 2 NADH + 2 H+ <=> 2-Hydroxylamino-4,6-dinitrotoluene + 2 NAD+ + H2O (R08042, EC 1.-.-.-). Catalysed by N-ethylmaleimide reductase: Swoo_0593, Swoo_4055.

## Compounds on the reference map, across all species
4-Cresol; (S)-Methylmalonate semialdehyde; 2,4-Dinitrotoluene; 2,4-Diaminotoluene; Trinitrotoluene; 4-Hydroxylamino-2,6-dinitrotoluene; 2-Hydroxylamino-4,6-dinitrotoluene; 4-Amino-2,6-dinitrotoluene; 2-Amino-4,6-dinitrotoluene; 2,4-Diamino-6-nitrotoluene; 2,6-Diamino-4-nitrotoluene; 2-Amino-4-nitrotoluene; 2,4-Diamino-6-hydroxylaminotoluene; 2,4,6-Triaminotoluene; 2,4,6-Trihydroxytoluene; 2,4-Dihydroxylamino-6-nitrotoluene; 4-Amino-2-hydroxylamino-6-nitrotoluene; 4,4',6,6'-Tetranitro-2,2'-azoxytoluene; 2,4',6,6'-Tetranitro-2',4-azoxytoluene; 2,2',6,6'-Tetranitro-4,4'-azoxytoluene; 2-Amino-5-hydroxyl-4-hydroxylamino-6-nitrotoluene; 4-Acetamido-2-amino-6-nitrotoluene; 4-Methyl-5-nitrocatechol; 2-Hydroxy-5-methylquinone; 2,4,5-Trihydroxytoluene; cis,cis-2,4-Dihydroxy-5-methyl-6-oxo-2,4-hexadienoate; 4-Amino-2-nitrotoluene

## Related pathways
* Valine, leucine and isoleucine degradation; Toluene degradation
